A KEGG organism pathway
Organism: Elizabethkingia meningoseptica (Prokaryotes > Bacteria > Bacteroidota > Elizabethkingia)
The steps and any description are KEGG's general ones. This genome's genes are matched to them by orthology.

[Reaction sequence 1]
Step 1: alpha-D-Glucose => alpha-D-Glucose 6-phosphate. ATP + alpha-D-Glucose <=> ADP + alpha-D-Glucose 6-phosphate (R01786, EC 2.7.1.2). Catalysed by glucokinase: BBD33_08660; glucokinase: BBD33_04940.
Step 2: alpha-D-Glucose 6-phosphate <=> D-Fructose 6-phosphate (R13199, EC 5.3.1.9). Catalysed by glucose-6-phosphate isomerase: BBD33_04305.
Step 3: D-Fructose 6-phosphate => D-Fructose 1,6-bisphosphate. ATP + D-Fructose 6-phosphate <=> ADP + D-Fructose 1,6-bisphosphate (R00756, EC 2.7.1.11). Catalysed by 6-phosphofructokinase 1: BBD33_00350.
Step 4: D-Fructose 1,6-bisphosphate <=> Glycerone phosphate + D-Glyceraldehyde 3-phosphate (R01068, EC 4.1.2.13). Catalysed by fructose-bisphosphate aldolase, class II: BBD33_03950.
Step 5: Glycerone phosphate <=> D-Glyceraldehyde 3-phosphate. D-Glyceraldehyde 3-phosphate <=> Glycerone phosphate (R01015, EC 5.3.1.1). Catalysed by triosephosphate isomerase (TIM): BBD33_15245.
Step 6: D-Glyceraldehyde 3-phosphate <=> 3-Phospho-D-glyceroyl phosphate. D-Glyceraldehyde 3-phosphate + Orthophosphate + NAD+ <=> 3-Phospho-D-glyceroyl phosphate + NADH + H+ (R01061, EC 1.2.1.12). Catalysed by glyceraldehyde 3-phosphate dehydrogenase (phosphorylating): BBD33_00355.
Step 7: 3-Phospho-D-glyceroyl phosphate <=> 3-Phospho-D-glycerate. ATP + 3-Phospho-D-glycerate <=> ADP + 3-Phospho-D-glyceroyl phosphate (R01512, EC 2.7.2.3). Catalysed by phosphoglycerate kinase: BBD33_03500.
Step 8: 3-Phospho-D-glycerate <=> 2-Phospho-D-glycerate. 2-Phospho-D-glycerate <=> 3-Phospho-D-glycerate (R01518, EC 5.4.2.12). Catalysed by 2,3-bisphosphoglycerate-independent phosphoglycerate mutase: BBD33_10920.
Step 9: 2-Phospho-D-glycerate <=> Phosphoenolpyruvate. 2-Phospho-D-glycerate <=> Phosphoenolpyruvate + H2O (R00658, EC 4.2.1.11). Catalysed by enolase 1/2/3: BBD33_05315.
Step 10: Phosphoenolpyruvate => Pyruvate. ATP + Pyruvate <=> ADP + Phosphoenolpyruvate (R00200, EC 2.7.1.40). Catalysed by pyruvate kinase: BBD33_01680.

[Reaction sequence 2]
Step 1: Oxaloacetate => Phosphoenolpyruvate. ATP + Oxaloacetate <=> ADP + Phosphoenolpyruvate + CO2 (R00341, EC 4.1.1.49). Catalysed by phosphoenolpyruvate carboxykinase (ATP): BBD33_04910.
Step 2: Phosphoenolpyruvate <=> 2-Phospho-D-glycerate. Reaction R00658 (BBD33_05315), as in step 9 of reaction sequence 1.
Step 3: 2-Phospho-D-glycerate <=> 3-Phospho-D-glycerate. Reaction R01518 (BBD33_10920), as in step 8 of reaction sequence 1.
Step 4: 3-Phospho-D-glycerate <=> 3-Phospho-D-glyceroyl phosphate. Reaction R01512 (BBD33_03500), as in step 7 of reaction sequence 1.
Step 5: 3-Phospho-D-glyceroyl phosphate <=> D-Glyceraldehyde 3-phosphate. Reaction R01061 (BBD33_00355), as in step 6 of reaction sequence 1.
Step 6: D-Glyceraldehyde 3-phosphate <=> Glycerone phosphate. Reaction R01015 (BBD33_15245), as in step 5 of reaction sequence 1.
Step 7: Glycerone phosphate + D-Glyceraldehyde 3-phosphate <=> D-Fructose 1,6-bisphosphate. Reaction R01068 (BBD33_03950), as in step 4 of reaction sequence 1.
Step 8: D-Fructose 1,6-bisphosphate => D-Fructose 6-phosphate. D-Fructose 1,6-bisphosphate + H2O <=> D-Fructose 6-phosphate + Orthophosphate (R00762, EC 3.1.3.11). Catalysed by fructose-1,6-bisphosphatase I: BBD33_07650.

[Reaction sequence 3]
Step 1: Pyruvate + Thiamin diphosphate => 2-(alpha-Hydroxyethyl)thiamine diphosphate. Pyruvate + Thiamin diphosphate <=> 2-(alpha-Hydroxyethyl)thiamine diphosphate + CO2 (R00014, EC 1.2.4.1). Catalysed by pyruvate dehydrogenase E1 component subunit alpha: BBD33_12750; pyruvate dehydrogenase E1 component subunit beta: BBD33_01080.
Step 2: 2-(alpha-Hydroxyethyl)thiamine diphosphate + Enzyme N6-(lipoyl)lysine <=> [Dihydrolipoyllysine-residue acetyltransferase] S-acetyldihydrolipoyllysine + Thiamin diphosphate (R03270, EC 1.2.4.1). Catalysed by pyruvate dehydrogenase E1 component subunit alpha: BBD33_12750; pyruvate dehydrogenase E1 component subunit beta: BBD33_01080.
Step 3: [Dihydrolipoyllysine-residue acetyltransferase] S-acetyldihydrolipoyllysine <=> Acetyl-CoA + Enzyme N6-(dihydrolipoyl)lysine. Acetyl-CoA + Enzyme N6-(dihydrolipoyl)lysine <=> CoA + [Dihydrolipoyllysine-residue acetyltransferase] S-acetyldihydrolipoyllysine (R02569, EC 2.3.1.12). Catalysed by pyruvate dehydrogenase E2 component (dihydrolipoyllysine-residue acetyltransferase): BBD33_12745.
Alternative to steps 1-3: Pyruvate => Acetyl-CoA. Pyruvate + CoA + NAD+ <=> Acetyl-CoA + CO2 + NADH + H+ (R00209, EC 1.2.1.104). Catalysed by pyruvate dehydrogenase E1 component subunit alpha: BBD33_12750; pyruvate dehydrogenase E1 component subunit beta: BBD33_01080; dihydrolipoyl dehydrogenase: BBD33_16805, BBD33_10320, BBD33_10820; pyruvate dehydrogenase E2 component (dihydrolipoyllysine-residue acetyltransferase): BBD33_12745.
Step 4: Enzyme N6-(dihydrolipoyl)lysine <=> Enzyme N6-(lipoyl)lysine. Enzyme N6-(dihydrolipoyl)lysine + NAD+ <=> Enzyme N6-(lipoyl)lysine + NADH + H+ (R07618, EC 1.8.1.4). Catalysed by dihydrolipoyl dehydrogenase: BBD33_16805, BBD33_10320, BBD33_10820.

[Further reactions]
alpha-D-Glucose <=> beta-D-Glucose (R01602, EC 5.1.3.3). Catalysed by aldose 1-epimerase: BBD33_15170.
beta-D-Glucose => beta-D-Glucose 6-phosphate. ATP + beta-D-Glucose <=> ADP + beta-D-Glucose 6-phosphate (R01600, EC 2.7.1.2). Catalysed by glucokinase: BBD33_08660; glucokinase: BBD33_04940.
alpha-D-Glucose 6-phosphate <=> beta-D-Glucose 6-phosphate (R02739, EC 5.3.1.9). Catalysed by glucose-6-phosphate isomerase: BBD33_04305.
alpha-D-Glucose 6-phosphate <=> beta-D-Fructose 6-phosphate (R02740, EC 5.3.1.9). Catalysed by glucose-6-phosphate isomerase: BBD33_04305.
Acetate => Acetyl-CoA. ATP + Acetate + CoA <=> AMP + Diphosphate + Acetyl-CoA (R00235, EC 6.2.1.1). Catalysed by acetyl-CoA synthetase: BBD33_12330.
Acetaldehyde <=> Acetate. Acetaldehyde + NADP+ + H2O <=> Acetate + NADPH + H+ (R00711, EC 1.2.1.-). Catalysed by aldehyde dehydrogenase: BBD33_07580.
Ethanol <=> Acetaldehyde. Ethanol + NADP+ <=> Acetaldehyde + NADPH + H+ (R00746, EC 1.1.1.2). Catalysed by alcohol dehydrogenase (NADP+): BBD33_13640.
Ethanol <=> Acetaldehyde. Ethanol + NAD+ <=> Acetaldehyde + NADH + H+ (R00754, EC 1.1.1.1). Catalysed by alcohol dehydrogenase, propanol-preferring: BBD33_07585.
D-Glucose 1-phosphate <=> alpha-D-Glucose 6-phosphate (R00959, EC 5.4.2.2). Catalysed by phosphoglucomutase: BBD33_09805.

This pathway is Glycolysis / Gluconeogenesis - Elizabethkingia meningoseptica.
KEGG pathway emg00010
Class: Metabolism > Carbohydrate metabolism

[Modules complete in this genome]
Glycolysis, core module involving three-carbon compounds (M00002)
Gluconeogenesis, oxaloacetate => fructose-6P (M00003)
Glycolysis (Embden-Meyerhof pathway), glucose => pyruvate (M00001)
Pyruvate oxidation, pyruvate => acetyl-CoA (M00307)
